Organism: Davidia involucrata
Source: MapMan bin assignment (PLAZA 5.0)

Genes assigned to this bin (1):
- Dinv24871

MapMan bin: RNA processing > pre-mRNA splicing > U2-type-intron-specific major spliceosome > U4/U6 small nuclear ribonucleoprotein particle (snRNP) > protein factor (PRPF31)
Identifier: 16.2.1.3.3
Parent bin: RNA processing > pre-mRNA splicing > U2-type-intron-specific major spliceosome > U4/U6 small nuclear ribonucleoprotein particle (snRNP)
